A KEGG organism pathway
Organism: Pseudodesulfovibrio mercurii (Prokaryotes > Bacteria > Thermodesulfobacteriota > Pseudodesulfovibrio)
Derived from the reference map by orthology, which does not show that the pathway is active here.
Only part of this genome's gene assignments is listed here.

Reactions:
* Hydrogen selenide => Selenophosphoric acid. ATP + Hydrogen selenide + H2O <=> AMP + Selenophosphoric acid + Orthophosphate (R03595, EC 2.7.9.3). Catalysed by selenide, water dikinase: DND132_2505.
* L-Seryl-tRNA(Sec) + Selenophosphoric acid => L-Selenocysteinyl-tRNA(Sec). L-Seryl-tRNA(Sec) + Selenophosphoric acid <=> L-Selenocysteinyl-tRNA(Sec) + Orthophosphate (R08219, EC 2.9.1.1). Catalysed by L-seryl-tRNA(Ser) seleniumtransferase: DND132_0952.
* Selenate => Adenylyl selenate. ATP + Selenate <=> Diphosphate + Adenylyl selenate (R04929, EC 2.7.7.4). Catalysed by sulfate adenylyltransferase: DND132_0082, DND132_2642.
* L-Selenocysteine => L-Selenocystathionine. O-Phosphorylhomoserine + L-Selenocysteine <=> L-Selenocystathionine + Orthophosphate (R04944, EC 2.5.1.48). Catalysed by cystathionine gamma-synthase: DND132_2141.
* Selenohomocysteine => L-Selenomethionine. Selenohomocysteine + 5-Methyltetrahydropteroyltri-L-glutamate <=> L-Selenomethionine + Tetrahydropteroyltri-L-glutamate (R09365, EC 2.1.1.13). Catalysed by 5-methyltetrahydrofolate--homocysteine methyltransferase: DND132_2001.
* L-Selenomethionine => Selenomethionyl-tRNA(Met). ATP + L-Selenomethionine + tRNA(Met) <=> AMP + Diphosphate + Selenomethionyl-tRNA(Met) (R04773, EC 6.1.1.10). Catalysed by methionyl-tRNA synthetase: DND132_0940.
* L-Selenocysteine => L-Selenocystathionine. O-Succinyl-L-homoserine + L-Selenocysteine <=> L-Selenocystathionine + Succinate (R04946, EC 2.5.1.48). Catalysed by cystathionine gamma-synthase: DND132_2141.
* Selenite => Hydrogen selenide. Hydrogen selenide + 3 NADP+ + 3 H2O <=> Selenite + 3 NADPH + 5 H+ (R03596, EC 1.8.1.9). Catalysed by thioredoxin reductase (NADPH): DND132_0265, DND132_0681, DND132_1556.
* Methylselenic acid => Methaneselenol. 2 NADPH + 2 H+ + Methylselenic acid <=> 2 NADP+ + 2 H2O + Methaneselenol (R09372, EC 1.8.1.9). Catalysed by thioredoxin reductase (NADPH): DND132_0265, DND132_0681, DND132_1556.

The pathway described above: Selenocompound metabolism - Pseudodesulfovibrio mercurii
KEGG pathway ddn00450
Class: Metabolism > Metabolism of other amino acids
